Cellular respiration > oxidative phosphorylation > NADH dehydrogenase complex
Spirodela polyrhiza, MapMan bin assignment (PLAZA 5.0)

Identifier: 2.4.1
Parent bin: Cellular respiration > oxidative phosphorylation
Child terms with annotated genes: Cellular respiration > oxidative phosphorylation > NADH dehydrogenase complex > module N (electron input) (3); Cellular respiration > oxidative phosphorylation > NADH dehydrogenase complex > module Q (electron output) (2); Cellular respiration > oxidative phosphorylation > NADH dehydrogenase complex > non-core modules (32); Cellular respiration > oxidative phosphorylation > NADH dehydrogenase complex > assembly (1)

Cellular respiration > oxidative phosphorylation > NADH dehydrogenase complex > module N (electron input) (3):
Spipo9G0008900, Spipo8G0006700, Spipo20G0014500

Cellular respiration > oxidative phosphorylation > NADH dehydrogenase complex > module Q (electron output) (2):
- Spipo2G0105200
- Spipo8G0038300

Cellular respiration > oxidative phosphorylation > NADH dehydrogenase complex > non-core modules (32):
- Spipo18G0015800
- Spipo17G0021900
- Spipo13G0025000
- Spipo22G0023300
- Spipo16G0010300
- Spipo16G0043800
- Spipo30G0005300
- Spipo16G0054400
- Spipo4G0051600
- Spipo7G0069200
- Spipo14G0026300
- Spipo4G0099600
- Spipo11G0024500
- Spipo18G0038900
- Spipo0G0004500
- Spipo3G0104100
- Spipo2G0099600
- Spipo30G0006200
- Spipo5G0016400
- Spipo9G0016700
- Spipo14G0046200
- Spipo9G0038300
- Spipo22G0013600
- Spipo1G0005100
- Spipo8G0043200
- Spipo6G0053100
- Spipo25G0005200
- Spipo1G0051400
- Spipo3G0044100
- Spipo16G0054200
- Spipo18G0025100
- Spipo8G0066100

Cellular respiration > oxidative phosphorylation > NADH dehydrogenase complex > assembly (1):
- Spipo16G0017000
